Tetrahydrofolate biosynthesis in Nitrosomonas europaea ATCC 19718

Class: Cofactor biosynthesis. Proteins placed by automatic annotation (unreviewed entries).

Sub-pathway: 7,8-dihydrofolate from 2-amino-4-hydroxy-6-hydroxymethyl-7,8-dihydropteridine diphosphate and 4-aminobenzoate
Step 1 of 2: dihydropteroate synthase (EC 2.5.1.15). Genes: folP (NE0529, Q82WX7)
  (7,8-dihydropterin-6-yl)methyl diphosphate + 4-aminobenzoate = 7,8-dihydropteroate + diphosphate [RHEA:19949]
Step 2 of 2: tetrahydrofolate synthase (EC 6.3.2.17); dihydrofolate synthase (EC 6.3.2.12). Genes: folC (NE0696, Q82WH9)
  (6S)-5,6,7,8-tetrahydrofolyl-(gamma-L-Glu)(n) + L-glutamate + ATP = (6S)-5,6,7,8-tetrahydrofolyl-(gamma-L-Glu)(n+1) + ADP + phosphate + H(+) [RHEA:10580]
  7,8-dihydropteroate + L-glutamate + ATP = 7,8-dihydrofolate + ADP + phosphate + H(+) [RHEA:23584]
  (6R)-5,10-methylenetetrahydrofolyl-(gamma-L-Glu)(n) + L-glutamate + ATP = (6R)-5,10-methylenetetrahydrofolyl-(gamma-L-Glu)(n+1) + ADP + phosphate + H(+) [RHEA:51912]
  10-formyltetrahydrofolyl-(gamma-L-Glu)(n) + L-glutamate + ATP = 10-formyltetrahydrofolyl-(gamma-L-Glu)(n+1) + ADP + phosphate + H(+) [RHEA:51904]

Sub-pathway: 5,6,7,8-tetrahydrofolate from 7,8-dihydrofolate
Step 1 of 1: dihydrofolate reductase (EC 1.5.1.3). Genes: dfrA,tmp (NE0567, Q82WU4)
  (6S)-5,6,7,8-tetrahydrofolate + NADP(+) = 7,8-dihydrofolate + NADPH + H(+) [RHEA:15009]

Not placed at a step:
Other members. Genes: NE0070 (Q820S7)
